GMP biosynthesis in Brevibacterium marinum

Class: Purine metabolism. Proteins placed by automatic annotation (unreviewed entries).

Sub-pathway: GMP from XMP (L-Gln route)
Step 1 of 1: GMP synthase (glutamine-hydrolyzing) (EC 6.3.5.2). Genes: guaA (BKA07_001635, A0A846RZI5)
  XMP + L-glutamine + ATP + H2O = GMP + L-glutamate + AMP + diphosphate + 2 H(+) [RHEA:11680]
